EMBL GEMs Muricauda ruestringensis DSM 13258: Vitamins and Cofactor Biosynthesis
Organism: Muricauda ruestringensis DSM 13258
7 reactions and 5 genes.
The model file names no subsystems; reactions are grouped by the subsystem or pathway that their identifiers have in BiGG, VMH, KEGG or MetaCyc, so a group may be only a fragment of its pathway.

1. Acyl Carrier Protein Synthase (ACPS), EC 3.6.1.-
   CoA + H2O → 2 H+ + Pantetheine 4'-phosphate + Adenosine 3',5'-bisphosphate  (cytosol)
   Genes: WP_014033697.1

2. Oxygen Independent coproporphyrinogen-III oxidase (CPPPGOAN2)
   2 S-Adenosyl-L-methionine + Coproporphyrinogen III + 2 NADPH + 2 Ferredoxin (oxidized form 4:2) → 2 CO2 + 2 5'-Deoxyadenosine + 2 H+ + 2 L-Methionine + 2 NADP+ + Protoporphyrinogen IX + 2 Ferredoxin (reduced form 4:2)  (cytosol)
   Genes: WP_014033059.1

3. Protoporphyrinogen oxidase (anaerobic, menaquinone) (PPPGO2)
   3 Menaquinone 8 + Protoporphyrinogen IX → 3 Menaquinol 8 + Protoporphyrin  (cytosol)
   Genes: WP_014031795.1

4. Hydroxymethylpyrimidine kinase (CTP) (HMPK2)
   4-Amino-5-hydroxymethyl-2-methylpyrimidine + CTP → 4-Amino-2-methyl-5-phosphomethylpyrimidine + CDP + H+  (cytosol)
   Genes: WP_014033911.1

5. Hydroxymethylpyrimidine kinase (UTP) (HMPK3)
   4-Amino-5-hydroxymethyl-2-methylpyrimidine + UTP → 4-Amino-2-methyl-5-phosphomethylpyrimidine + H+ + UDP  (cytosol)
   Genes: WP_014033911.1

6. Hydroxymethylpyrimidine kinase (GTP) (HMPK4)
   4-Amino-5-hydroxymethyl-2-methylpyrimidine + GTP → 4-Amino-2-methyl-5-phosphomethylpyrimidine + GDP + H+  (cytosol)
   Genes: WP_014033911.1

7. Phosphopantothenate-cysteine ligase (PPNCL), EC 6.3.2.5
   D-4'-Phosphopantothenate + CTP + L-Cysteine → N-((R)-4-Phosphopantothenoyl)-L-cysteine + CDP + H+ + Phosphate  (cytosol)
   Genes: WP_014034747.1

Genes: WP_014033697.1, WP_014033059.1, WP_014033911.1, WP_014034747.1, WP_014031795.1